# Biosynthesis of enediyne antibiotics - Bradyrhizobium guangdongense
KEGG pathway bgq01059
Organism: Bradyrhizobium guangdongense (Prokaryotes > Bacteria > Alphaproteobacteria > Bradyrhizobium)
The steps and any description are KEGG's general ones. This genome's genes are matched to them by orthology.
Class: Metabolism > Metabolism of terpenoids and polyketides

[Genes]
- X265_31155: epoxide hydrolase [K21159]
